Putrescine degradation in Moschus moschiferus

Class: Amine and polyamine degradation. Proteins placed by automatic annotation (unreviewed entries).

Sub-pathway: N-acetylputrescine from putrescine
Step 1 of 1: diamine N-acetyltransferase (EC 2.3.1.57). Genes: SAT1 (A0A8C6D1D2)
  an alkane-alpha,omega-diamine + acetyl-CoA = an N-acetylalkane-alpha,omega-diamine + CoA + H(+) [RHEA:11116]
  spermine + acetyl-CoA = N(1)-acetylspermine + CoA + H(+) [RHEA:33099]
  spermidine + acetyl-CoA = N(1)-acetylspermidine + CoA + H(+) [RHEA:28150]
